Histidine biosynthesis in Methanomassiliicoccales archaeon LGM-DZ1

Genome GCA_030168595.1 (Thermoplasmatota); 11 of 11 orthologous groups present.

- PrsA, Phosphoribosylpyrophosphate synthetase (COG0462; EC 2.7.6.1): O8W32_05695 (WII08664.1, 290 aa)
- HisG, ATP phosphoribosyltransferase (COG0040; EC 2.4.2.17): O8W32_02820 (WII09774.1, 289 aa)
- HisI2, Phosphoribosyl-ATP pyrophosphohydrolase (COG0140; EC 3.6.1.31): O8W32_02850 (WII09780.1, 203 aa)
- HisI1, Phosphoribosyl-AMP cyclohydrolase (COG0139; EC 3.5.4.19): O8W32_02850 (WII09780.1, 203 aa)
- HisA, Phosphoribosylformimino-5-aminoimidazole carboxamide ribonucleotide (ProFAR) isomerase (COG0106; EC 5.3.1.16): O8W32_02800 (WII09770.1, 237 aa)
- HisF, Imidazole glycerol-phosphate, synthase subunit (COG0107; EC 4.3.2.10): O8W32_02845 (WII09779.1, 253 aa)
- HisH, Imidazole glycerol-phosphate synthase, glutamine amidotransferase subunit (COG0118; EC 4.3.2.10): O8W32_02805 (WII09771.1, 199 aa)
- HisB2, Imidazole glycerol-phosphate dehydratase (COG0131; EC 4.2.1.19): O8W32_02840 (WII09778.1, 184 aa)
- HisB1/GmhB, Histidinol phosphatase, HAD superfamily (COG0241; EC 3.1.3.15): O8W32_05055 (WII08541.1, 366 aa)
- HIS2, Histidinol phosphatase, PHP family (COG1387; EC 3.1.3.15): O8W32_02855 (WII09781.1, 218 aa)
- HisD, Histidinol dehydrogenase (COG0141; EC 1.1.1.23): O8W32_00505 (WII09328.1, 428 aa)
